4 hydroxyphenylacetate catabolism in Intrasporangium oryzae NRRL B 24470
Subsystem of EMBL GEMs Intrasporangium oryzae NRRL B 24470, a genome-scale metabolic model of Intrasporangium oryzae NRRL B 24470. It holds 5 reactions and 3 genes.
The model file names no subsystems; reactions are grouped by the subsystem or pathway that their identifiers have in BiGG, VMH, KEGG or MetaCyc, so a group may be only a fragment of its pathway.

1. 4 hydroxyphenylacetate 3 monooxygenase FADH2 (4HOXPACMOF), EC 1.14.14.9
   FADH2 + O2 + 4-Hydroxyphenylacetate → FAD + H2O + 3-4-Dihydroxyphenylacetate  (cytosol)

2. 3 4 dihydroxyphenylacetate 2 3 dioxygenase (DHPDO), EC 1.13.11.15
   O2 + 3-4-Dihydroxyphenylacetate → H+ + 2-Hydroxy-5-carboxymethylmuconate-Semialdehyde  (cytosol)

3. 4 carboxy 2 hydroxymuconate 6 semialdehyde dehydrogenase (CMCMSAD), EC 1.2.1.60
   H2O + NAD+ + 2-Hydroxy-5-carboxymethylmuconate-Semialdehyde → 2 H+ + NADH + 5-Carboxymethyl-2-hydroxymuconate  (cytosol)
   Genes: WP_034802293.1

4. 5 carboxymethyl 2 hydroxymuconate delta isomerase (CMHMI), EC 5.3.3.10
   5-Carboxymethyl-2-hydroxymuconate → 5-Carboxy-2-oxohept-3-enedioate  (cytosol)

5. 5 carboxy 2 oxohept 3 enedioate decarboxylation (OPTCCL)
   H+ + 5-Carboxy-2-oxohept-3-enedioate → CO2 + 2-Hydroxyhepta-2-4-dienedioate  (cytosol)
   Genes: WP_034805403.1 or WP_034807640.1

Genes: WP_034802293.1, WP_034805403.1, WP_034807640.1